L-homocysteine biosynthesis in Flavobacterium noncentrifugens

Class: Amino-acid biosynthesis. Proteins placed by automatic annotation (unreviewed entries).

Sub-pathway: L-homocysteine from S-adenosyl-L-homocysteine
Step 1 of 1: adenosylhomocysteinase (EC 3.13.2.1). Genes: ahcY (SAMN04487935_0403, A0A1G8S4S5)
  S-adenosyl-L-homocysteine + H2O = L-homocysteine + adenosine [RHEA:21708]
